Pathway: Fatty acid degradation - Jonesia denitrificans
KEGG pathway jde00071
Organism: Jonesia denitrificans (Prokaryotes > Bacteria > Actinomycetota > Jonesia)
The steps and any description are KEGG's general ones. This genome's genes are matched to them by orthology.
Class: Metabolism > Lipid metabolism

beta-Oxidation (module M00087, partly present):
1. Palmitoyl-CoA => trans-Hexadec-2-enoyl-CoA. Palmitoyl-CoA + FAD <=> trans-Hexadec-2-enoyl-CoA + FADH2 (R01279, EC 1.3.3.6). Catalysed by acyl-CoA oxidase: Jden_2376.
2. trans-Hexadec-2-enoyl-CoA <=> (S)-3-Hydroxyhexadecanoyl-CoA. Reaction R04738. No gene is listed for this step.
3. (S)-3-Hydroxyhexadecanoyl-CoA <=> 3-Oxopalmitoyl-CoA. Reaction R04737. No gene is listed for this step.
4. 3-Oxopalmitoyl-CoA <=> Tetradecanoyl-CoA + Acetyl-CoA. Tetradecanoyl-CoA + Acetyl-CoA <=> CoA + 3-Oxopalmitoyl-CoA (R03991, EC 2.3.1.16). Catalysed by acetyl-CoA acyltransferase: Jden_1394.
5. Tetradecanoyl-CoA => trans-Tetradec-2-enoyl-CoA. Tetradecanoyl-CoA + FAD <=> trans-Tetradec-2-enoyl-CoA + FADH2 (R03990, EC 1.3.3.6). Catalysed by acyl-CoA oxidase: Jden_2376.
6. trans-Tetradec-2-enoyl-CoA <=> (S)-3-Hydroxytetradecanoyl-CoA. Reaction R04740. No gene is listed for this step.
7. (S)-3-Hydroxytetradecanoyl-CoA <=> 3-Oxotetradecanoyl-CoA. Reaction R04739. No gene is listed for this step.
8. 3-Oxotetradecanoyl-CoA <=> Lauroyl-CoA + Acetyl-CoA. Lauroyl-CoA + Acetyl-CoA <=> CoA + 3-Oxotetradecanoyl-CoA (R03858, EC 2.3.1.16). Catalysed by acetyl-CoA acyltransferase: Jden_1394.
9. Lauroyl-CoA => 2-trans-Dodecenoyl-CoA. Lauroyl-CoA + FAD <=> 2-trans-Dodecenoyl-CoA + FADH2 (R03857, EC 1.3.3.6). Catalysed by acyl-CoA oxidase: Jden_2376.
10. 2-trans-Dodecenoyl-CoA <=> (S)-3-Hydroxydodecanoyl-CoA. Reaction R04170. No gene is listed for this step.
11. (S)-3-Hydroxydodecanoyl-CoA <=> 3-Oxododecanoyl-CoA. Reaction R04741. No gene is listed for this step.
12. 3-Oxododecanoyl-CoA <=> Decanoyl-CoA + Acetyl-CoA. Decanoyl-CoA + Acetyl-CoA <=> CoA + 3-Oxododecanoyl-CoA (R04742, EC 2.3.1.16). Catalysed by acetyl-CoA acyltransferase: Jden_1394.
13. Decanoyl-CoA => trans-Dec-2-enoyl-CoA. Decanoyl-CoA + FAD <=> trans-Dec-2-enoyl-CoA + FADH2 (R04754, EC 1.3.3.6). Catalysed by acyl-CoA oxidase: Jden_2376.
14. trans-Dec-2-enoyl-CoA <=> (S)-Hydroxydecanoyl-CoA. Reaction R04744. No gene is listed for this step.
15. (S)-Hydroxydecanoyl-CoA <=> 3-Oxodecanoyl-CoA. Reaction R04743. No gene is listed for this step.
16. 3-Oxodecanoyl-CoA <=> Octanoyl-CoA + Acetyl-CoA. Octanoyl-CoA + Acetyl-CoA <=> CoA + 3-Oxodecanoyl-CoA (R03778, EC 2.3.1.16). Catalysed by acetyl-CoA acyltransferase: Jden_1394.
17. Octanoyl-CoA => trans-Oct-2-enoyl-CoA. Octanoyl-CoA + FAD <=> trans-Oct-2-enoyl-CoA + FADH2 (R03777, EC 1.3.3.6). Catalysed by acyl-CoA oxidase: Jden_2376.
18. trans-Oct-2-enoyl-CoA <=> (S)-3-Hydroxyoctanoyl-CoA. Reaction R04746. No gene is listed for this step.
19. (S)-3-Hydroxyoctanoyl-CoA <=> 3-Oxooctanoyl-CoA. Reaction R04745. No gene is listed for this step.
20. 3-Oxooctanoyl-CoA <=> Hexanoyl-CoA + Acetyl-CoA. Hexanoyl-CoA + Acetyl-CoA <=> CoA + 3-Oxooctanoyl-CoA (R04747, EC 2.3.1.16). Catalysed by acetyl-CoA acyltransferase: Jden_1394.
21. Hexanoyl-CoA => trans-Hex-2-enoyl-CoA. Hexanoyl-CoA + FAD <=> trans-Hex-2-enoyl-CoA + FADH2 (R04751, EC 1.3.3.6). Catalysed by acyl-CoA oxidase: Jden_2376.
22. trans-Hex-2-enoyl-CoA <=> (S)-Hydroxyhexanoyl-CoA. Reaction R04749. No gene is listed for this step.
23. (S)-Hydroxyhexanoyl-CoA <=> 3-Oxohexanoyl-CoA. Reaction R04748. No gene is listed for this step.
24. 3-Oxohexanoyl-CoA <=> Butanoyl-CoA + Acetyl-CoA. Acetyl-CoA + Butanoyl-CoA <=> CoA + 3-Oxohexanoyl-CoA (R01177, EC 2.3.1.16, 2.3.1.9). Catalysed by acetyl-CoA C-acetyltransferase: Jden_2378; acetyl-CoA acyltransferase: Jden_1394.
25. Butanoyl-CoA => Crotonoyl-CoA. Butanoyl-CoA + FAD <=> FADH2 + Crotonoyl-CoA (R01175, EC 1.3.3.6). Catalysed by acyl-CoA oxidase: Jden_2376.
26. Crotonoyl-CoA <=> (S)-3-Hydroxybutanoyl-CoA. Reaction R03026. No gene is listed for this step.
27. (S)-3-Hydroxybutanoyl-CoA <=> Acetoacetyl-CoA. Reaction R01975. No gene is listed for this step.
28. Acetoacetyl-CoA <=> Acetyl-CoA. 2 Acetyl-CoA <=> CoA + Acetoacetyl-CoA (R00238, EC 2.3.1.16, 2.3.1.9). Catalysed by acetyl-CoA C-acetyltransferase: Jden_2378; acetyl-CoA acyltransferase: Jden_1394.

Further reactions:
  Hexadecanoic acid <=> Palmitoyl-CoA. ATP + Hexadecanoic acid + CoA <=> AMP + Palmitoyl-CoA + Diphosphate (R01280, EC 6.2.1.3). Catalysed by long-chain-fatty-acid---CoA ligase: Jden_0962, Jden_1327, Jden_1442.
  Primary alcohol <=> Aldehyde. Primary alcohol + NAD+ <=> Aldehyde + NADH + H+ (R00623, EC 1.1.1.1). Catalysed by acetaldehyde dehydrogenase / alcohol dehydrogenase: Jden_1798.
  Aldehyde <=> Fatty acid. Aldehyde + NAD+ + H2O <=> Fatty acid + NADH + H+ (R00631, EC 1.2.1.3). Catalysed by aldehyde dehydrogenase (NAD+): Jden_1965.
  Oxidized rubredoxin => Reduced rubredoxin. 2 Reduced rubredoxin + NAD+ + H+ <=> 2 Oxidized rubredoxin + NADH (R02000, EC 1.18.1.3). Catalysed by 3-phenylpropionate/trans-cinnamate dioxygenase ferredoxin reductase component: Jden_0679.

Modules complete in this genome:
  beta-Oxidation, acyl-CoA synthesis (M00086)
